# Amino acid metabolism > biosynthesis > glutamate family > histidine

Organism: Brassica oleracea
Source: MapMan bin assignment (PLAZA 5.0)

Amino acid metabolism > biosynthesis > glutamate family > histidine > ribose-phosphate diphosphokinase (4):
BolC5t29652H, BolC3t15215H, BolC4t22037H, BolC4t22041H

Amino acid metabolism > biosynthesis > glutamate family > histidine > ATP phosphoribosyl transferase (4):
BolC1t03532H, BolC4t24107H, BolC5t29539H, BolC9t55238H

Amino acid metabolism > biosynthesis > glutamate family > histidine > bifunctional phosphoribosyl-ATP diphosphatase and phosphoribosyl-AMP cyclohydrolase (2):
- BolC5t31845H
- BolC5t32695H

Amino acid metabolism > biosynthesis > glutamate family > histidine > phosphoribosyl-formimino-AICAR-phosphate isomerase (2):
- BolC4t22839H
- BolC3t14740H

Amino acid metabolism > biosynthesis > glutamate family > histidine > imidazoleglycerol-phosphate synthase (2):
BolC4t26162H, BolC1t02242H

Amino acid metabolism > biosynthesis > glutamate family > histidine > imidazoleglycerol-phosphate dehydratase (2):
- BolC1t04138H
- BolC5t32835H

Amino acid metabolism > biosynthesis > glutamate family > histidine > histidinol-phosphate aminotransferase (2):
BolC6t39653H, BolC2t08971H

Amino acid metabolism > biosynthesis > glutamate family > histidine > histidinol-phosphate phosphatase (1):
- BolC3t20019H

Amino acid metabolism > biosynthesis > glutamate family > histidine > histidinol dehydrogenase (4):
- BolC3t18512H
- BolC9t53868H
- BolC3t15408H
- BolC8t51924H

Identifier: 4.1.1.2
Parent bin: Amino acid metabolism > biosynthesis > glutamate family
Child terms with annotated genes: Amino acid metabolism > biosynthesis > glutamate family > histidine > ribose-phosphate diphosphokinase (4); Amino acid metabolism > biosynthesis > glutamate family > histidine > ATP phosphoribosyl transferase (4); Amino acid metabolism > biosynthesis > glutamate family > histidine > bifunctional phosphoribosyl-ATP diphosphatase and phosphoribosyl-AMP cyclohydrolase (2); Amino acid metabolism > biosynthesis > glutamate family > histidine > phosphoribosyl-formimino-AICAR-phosphate isomerase (2); Amino acid metabolism > biosynthesis > glutamate family > histidine > imidazoleglycerol-phosphate synthase (2); Amino acid metabolism > biosynthesis > glutamate family > histidine > imidazoleglycerol-phosphate dehydratase (2); Amino acid metabolism > biosynthesis > glutamate family > histidine > histidinol-phosphate aminotransferase (2); Amino acid metabolism > biosynthesis > glutamate family > histidine > histidinol-phosphate phosphatase (1); Amino acid metabolism > biosynthesis > glutamate family > histidine > histidinol dehydrogenase (4)
